Glycerol degradation via glycerol kinase pathway in Dyadobacter psychrotolerans

Class: Polyol metabolism. Proteins placed by automatic annotation (unreviewed entries).

Sub-pathway: sn-glycerol 3-phosphate from glycerol
Step 1 of 1: glycerol kinase (EC 2.7.1.30). Genes: glpK (E0F88_29360, A0A4R5DH22)
  glycerol + ATP = sn-glycerol 3-phosphate + ADP + H(+) [RHEA:21644]
